L-homocysteine biosynthesis in Tranquillimonas rosea

Class: Amino-acid biosynthesis. Proteins placed by automatic annotation (unreviewed entries).

Sub-pathway: L-homocysteine from S-adenosyl-L-homocysteine
Step 1 of 1: adenosylhomocysteinase (EC 3.13.2.1). Genes: ahcY (SAMN04490244_11475, A0A1H9WYH1)
  S-adenosyl-L-homocysteine + H2O = L-homocysteine + adenosine [RHEA:21708]
